EMBL GEMs Clostridium argentinense 89G: Exchange and demand reactions
Organism: Clostridium argentinense 89G
137 reactions.

Boundary reactions, extracellular space, both ways: D-Glucose; H2O; 2',3'-Cyclic AMP; 2',3'-Cyclic CMP; 2',3'-Cyclic GMP; 2',3'-Cyclic UMP; 2-Dehydro-D-gluconate; H+; 2 Hydroxymethyl phenol; 2-Oxobutanoate; 2-Phosphoglycolate; L-Leucine; L-Alanine; Chloride; 5-Dehydro-D-gluconate; 6-Phospho-D-gluconate; Acetoacetate; Acetaldehyde; Phosphate; Riboflavin; Adenosine; Ammonium; Adenine; L-Malate; D-Alanyl-D-alanine; L-Cysteine; D-Alanine; L-Glutamine; Glycine; L-Threonine; L-Arginine; Cys-Gly; N-Acetyl-D-glucosamine(anhydrous)N-Acetylmuramic acid; Fe3+; Arbutin; L-Lysine; Ornithine; L-Aspartate; Potassium; L-Proline; Cellobiose; Butyrate (n-C4:0); Benzaldehyde; Benzoate; Calcium; 1,5-Diaminopentane; Citrate; Magnesium; Mn2+; Co2+; Zinc; Succinate; Formate; CO2; Coenzyme A; Carbon monoxide; Cu2+; Cu+; O2; L-Glutamate; Cytidine; Deoxyadenosine; Deoxycytidine; Deoxyribose; D-Serine; Deoxyuridine; D-Galacturonate; Ethanolamine; Fe2+; Fumarate; Sn-Glycero-3-phosphoethanolamine; Galactitol; Reduced glutathione; D-Gluconate; D-Glucuronate; Glycerol 3-phosphate; Glycine betaine; Glycolate; Glycerol; Guanine; Hydrogen sulfide; Protoheme; L-Histidine; 4-Hydroxyphenylacetate; Hydroquinone; Hypoxanthine; Hexanoate (n-C6:0); Taurine; Indole 3 acetaldehyde; L-Idonate; L-Isoleucine; L-Lactate; D-Mannose; Two linked disacharide pentapeptide murein units (uncrosslinked, middle of chain); Two disacharide linked murein units, pentapeptide crosslinked tetrapeptide (A2pm->D-ala) (middle of chain); Two disacharide linked murein units, pentapeptide corsslinked tripeptide (A2pm->A2pm) (middle of chain); Three linked disacharide pentapeptide murein units (uncrosslinked, middle of chain); Three disacharide linked murein units (pentapeptide crosslinked tetrapeptide (A2pm->D-ala) tetrapeptide corsslinked tetrapeptide (A2pm->D-ala)) (middle of chain); Two disacharide linked murein units, tetrapeptide corsslinked tetrapeptide (A2pm->D-ala) (middle of chain); Three disacharide linked murein units (tetrapeptide crosslinked tetrapeptide (A2pm->D-ala) & tetrapeptide corsslinked tetrapeptide (A2pm->D-ala)) (middle of chain); Two linked disacharide pentapeptide and tetrapeptide murein units (uncrosslinked, middle of chain); Two linked disacharide tetrapeptide murein units (uncrosslinked, middle of chain); Two linked disacharide tetrapeptide and tripeptide murein units (uncrosslinked, middle of chain); Two linked disacharide pentapeptide and tripeptide murein units (uncrosslinked, middle of chain); L-Methionine; L methionine R oxide; Molybdate; Undecaprenyl-diphospho-N-acetylmuramoyl-(N-acetylglucosamine)-L-ala-D-glu-meso-2,6-diaminopimeloyl-D-ala-D-ala; Undecaprenyl diphosphate; Nitrous oxide; Nicotinamide; Nitrite; Nitrate; Uridine; L Ornithine; (R)-Pantothenate; L-Prolinylglycine; Putrescine; Sulfate; L-Tryptophan; L-Valine; Spermidine; Salmochelin-S4-Fe-III; Salmochelin-S4; Salicin; Sulfur; Thymidine; Undecaprenyl phosphate; Uracil; Xanthine.
Boundary reactions, cytosol, leaves the system: 4-Hydroxy-benzyl alcohol; 5'-deoxyribose; Lipoate (protein bound); Molybdate; (2R,4S)-2-methyl-2,3,3,4-tetrahydroxytetrahydrofuran; Oxamate; Siroheme.